Organism: Microbacterium oryzae. Proteins placed by automatic annotation (unreviewed entries).

Member: apolipoprotein N-acyltransferase (EC 2.3.1.269). Genes: lnt (D7D94_08420, A0A6I6E3X8), lnt (D7D94_02020, A0A6I6E465)
  N-terminal S-1,2-diacyl-sn-glyceryl-L-cysteinyl-[lipoprotein] + a glycerophospholipid = N-acyl-S-1,2-diacyl-sn-glyceryl-L-cysteinyl-[lipoprotein] + a 2-acyl-sn-glycero-3-phospholipid + H(+) [RHEA:48228]

Pathway: lipoprotein biosynthesis (N-acyl transfer) (protein modification) in Microbacterium oryzae.
